L-leucine biosynthesis in Vagococcus acidifermentans

Class: Amino-acid biosynthesis. Proteins placed by automatic annotation (unreviewed entries).

Sub-pathway: L-leucine from 3-methyl-2-oxobutanoate
Step 1 of 4: 2-isopropylmalate synthase (EC 2.3.3.13). Genes: leuA (CBF27_09790, A0A430ASD7)
  3-methyl-2-oxobutanoate + acetyl-CoA + H2O = (2S)-2-isopropylmalate + CoA + H(+) [RHEA:21524]
Step 2 of 4: 3-isopropylmalate dehydratase (EC 4.2.1.33). Genes: leuC (CBF27_09800, A0A430ASD9), leuD (CBF27_09805, A0A430ASE2)
  (2R,3S)-3-isopropylmalate = (2S)-2-isopropylmalate [RHEA:32287]
Step 3 of 4: 3-isopropylmalate dehydrogenase (EC 1.1.1.85). Genes: leuB (CBF27_09795, A0A430ASF5)
  (2R,3S)-3-isopropylmalate + NAD(+) = 4-methyl-2-oxopentanoate + CO2 + NADH [RHEA:32271]
Step 4 of 4: branched-chain-amino-acid transaminase (EC 2.6.1.42). Genes: CBF27_04495 (A0A430AZF5)
  L-valine + 2-oxoglutarate = 3-methyl-2-oxobutanoate + L-glutamate [RHEA:24813]
  L-leucine + 2-oxoglutarate = 4-methyl-2-oxopentanoate + L-glutamate [RHEA:18321]
  L-isoleucine + 2-oxoglutarate = (S)-3-methyl-2-oxopentanoate + L-glutamate [RHEA:24801]
